Valine, leucine and isoleucine biosynthesis - Streptomyces xiamenensis
KEGG pathway sxi00290
Organism: Streptomyces xiamenensis (Prokaryotes > Bacteria > Actinomycetota > Streptomyces)
Projected from a reference pathway through KEGG orthologs, so not all of it need apply to this organism.
Class: Metabolism > Amino acid metabolism

Valine/isoleucine biosynthesis, pyruvate => valine / 2-oxobutanoate => isoleucine (module M00019, complete in this genome):
Step 1: Pyruvate => (S)-2-Acetolactate. (S)-2-Acetolactate + CO2 <=> 2 Pyruvate (R00226, EC 2.2.1.6). Catalysed by acetolactate synthase I/II/III large subunit: SXIM_16530, SXIM_43300, SXIM_30450; acetolactate synthase I/III small subunit: SXIM_43310.
Step 2: (S)-2-Acetolactate <=> 3-Hydroxy-3-methyl-2-oxobutanoic acid (R05071, EC 1.1.1.86). Catalysed by ketol-acid reductoisomerase: SXIM_43320.
Step 3: 3-Hydroxy-3-methyl-2-oxobutanoic acid <=> (R)-2,3-Dihydroxy-3-methylbutanoate. (R)-2,3-Dihydroxy-3-methylbutanoate + NADP+ <=> 3-Hydroxy-3-methyl-2-oxobutanoic acid + NADPH + H+ (R04440, EC 1.1.1.86). Catalysed by ketol-acid reductoisomerase: SXIM_43320.
  Alternative to steps 2-3: (S)-2-Acetolactate => (R)-2,3-Dihydroxy-3-methylbutanoate. (R)-2,3-Dihydroxy-3-methylbutanoate + NADP+ <=> (S)-2-Acetolactate + NADPH + H+ (R04439, EC 1.1.1.86). Catalysed by ketol-acid reductoisomerase: SXIM_43320.
Step 4: (R)-2,3-Dihydroxy-3-methylbutanoate => 3-Methyl-2-oxobutanoic acid. (R)-2,3-Dihydroxy-3-methylbutanoate <=> 3-Methyl-2-oxobutanoic acid + H2O (R04441, EC 4.2.1.9). Catalysed by dihydroxy-acid dehydratase: SXIM_22540.
Step 5: 3-Methyl-2-oxobutanoic acid => L-Valine. L-Valine + 2-Oxoglutarate <=> 3-Methyl-2-oxobutanoic acid + L-Glutamate (R01214, EC 2.6.1.42). Catalysed by branched-chain amino acid aminotransferase: SXIM_43430, SXIM_03920.
Step 6: New starting compound: 2-Oxobutanoate => (S)-2-Aceto-2-hydroxybutanoate. Pyruvate + 2-Oxobutanoate <=> (S)-2-Aceto-2-hydroxybutanoate + CO2 (R08648, EC 2.2.1.6). Catalysed by acetolactate synthase I/II/III large subunit: SXIM_16530, SXIM_43300, SXIM_30450; acetolactate synthase I/III small subunit: SXIM_43310.
Step 7: (S)-2-Aceto-2-hydroxybutanoate <=> (R)-3-Hydroxy-3-methyl-2-oxopentanoate (R05069, EC 1.1.1.86). Catalysed by ketol-acid reductoisomerase: SXIM_43320.
Step 8: (R)-3-Hydroxy-3-methyl-2-oxopentanoate <=> (R)-2,3-Dihydroxy-3-methylpentanoate. (R)-2,3-Dihydroxy-3-methylpentanoate + NADP+ <=> (R)-3-Hydroxy-3-methyl-2-oxopentanoate + NADPH + H+ (R05068, EC 1.1.1.86). Catalysed by ketol-acid reductoisomerase: SXIM_43320.
Step 9: (R)-2,3-Dihydroxy-3-methylpentanoate => (S)-3-Methyl-2-oxopentanoic acid. (R)-2,3-Dihydroxy-3-methylpentanoate <=> (S)-3-Methyl-2-oxopentanoic acid + H2O (R05070, EC 4.2.1.9). Catalysed by dihydroxy-acid dehydratase: SXIM_22540.
Step 10: (S)-3-Methyl-2-oxopentanoic acid => L-Isoleucine. L-Isoleucine + 2-Oxoglutarate <=> (S)-3-Methyl-2-oxopentanoic acid + L-Glutamate (R02199, EC 2.6.1.42). Catalysed by branched-chain amino acid aminotransferase: SXIM_43430, SXIM_03920.

Leucine biosynthesis, 2-oxoisovalerate => 2-oxoisocaproate (module M00432, complete in this genome):
Step 1: 3-Methyl-2-oxobutanoic acid + Acetyl-CoA => alpha-Isopropylmalate. alpha-Isopropylmalate + CoA <=> Acetyl-CoA + 3-Methyl-2-oxobutanoic acid + H2O (R01213, EC 2.3.3.13). Catalysed by 2-isopropylmalate synthase: SXIM_14780, SXIM_43450.
Step 2: alpha-Isopropylmalate <=> (2R,3S)-3-Isopropylmalate. alpha-Isopropylmalate <=> 2-Isopropylmaleate + H2O (R03968, EC 4.2.1.33). Catalysed by 3-isopropylmalate/(R)-2-methylmalate dehydratase large subunit: SXIM_43660; 3-isopropylmalate/(R)-2-methylmalate dehydratase small subunit: SXIM_43680. Then: (2R,3S)-3-Isopropylmalate <=> 2-Isopropylmaleate + H2O (R04001, EC 4.2.1.33). Catalysed by 3-isopropylmalate/(R)-2-methylmalate dehydratase large subunit: SXIM_43660; 3-isopropylmalate/(R)-2-methylmalate dehydratase small subunit: SXIM_43680.
Step 3: (2R,3S)-3-Isopropylmalate => 4-Methyl-2-oxopentanoate. (2R,3S)-3-Isopropylmalate + NAD+ <=> (2S)-2-Isopropyl-3-oxosuccinate + NADH + H+ (R04426, EC 1.1.1.85). Catalysed by 3-isopropylmalate dehydrogenase: SXIM_43420. Then: 4-Methyl-2-oxopentanoate + CO2 <=> (2S)-2-Isopropyl-3-oxosuccinate (R01652). Non-enzymatic.

Isoleucine biosynthesis, pyruvate => 2-oxobutanoate (module M00535, partly present):
Step 1: Pyruvate => (R)-2-Methylmalate. Reaction R07399. No gene is listed for this step.
Step 2: (R)-2-Methylmalate => 2-Methylmaleate. (R)-2-Methylmalate <=> 2-Methylmaleate + H2O (R03896, EC 4.2.1.35). Catalysed by 3-isopropylmalate/(R)-2-methylmalate dehydratase large subunit: SXIM_43660; 3-isopropylmalate/(R)-2-methylmalate dehydratase small subunit: SXIM_43680.
Step 3: 2-Methylmaleate => D-erythro-3-Methylmalate. 2-Methylmaleate + H2O <=> D-erythro-3-Methylmalate (R03898, EC 4.2.1.35). Catalysed by 3-isopropylmalate/(R)-2-methylmalate dehydratase large subunit: SXIM_43660; 3-isopropylmalate/(R)-2-methylmalate dehydratase small subunit: SXIM_43680.
Step 4: D-erythro-3-Methylmalate => 2-Oxobutanoate. 2-Oxobutanoate + CO2 + NADH + H+ <=> D-erythro-3-Methylmalate + NAD+ (R00994, EC 1.1.1.85). Catalysed by 3-isopropylmalate dehydrogenase: SXIM_43420.

Further reactions:
  L-Threonine => 2-Oxobutanoate. L-Threonine <=> 2-Oxobutanoate + Ammonia (R00996, EC 4.3.1.19). Catalysed by threonine dehydratase: SXIM_35480.
  3-Methyl-2-oxobutanoic acid <=> L-Valine. L-Valine + Pyruvate <=> 3-Methyl-2-oxobutanoic acid + L-Alanine (R01215, EC 2.6.1.66). Catalysed by alanine-synthesizing transaminase: SXIM_36210.
  L-Leucine <=> 4-Methyl-2-oxopentanoate. L-Leucine + 2-Oxoglutarate <=> 4-Methyl-2-oxopentanoate + L-Glutamate (R01090, EC 2.6.1.42). Catalysed by branched-chain amino acid aminotransferase: SXIM_43430, SXIM_03920.

Modules complete in this genome:
  Valine/isoleucine biosynthesis, pyruvate => valine / 2-oxobutanoate => isoleucine (M00019)
  Isoleucine biosynthesis, threonine => 2-oxobutanoate => isoleucine (M00570)
  Leucine biosynthesis, 2-oxoisovalerate => 2-oxoisocaproate (M00432)
